Glutathione metabolism - Methylosinus sp. C49
KEGG pathway mecq00480
Organism: Methylosinus sp. C49 (Prokaryotes > Bacteria > Alphaproteobacteria > Methylosinus)
Derived from the reference map by orthology, which does not show that the pathway is active here.
Class: Metabolism > Metabolism of other amino acids

Glutathione biosynthesis, glutamate => glutathione (module M00118, complete in this genome)
1. L-Glutamate => gamma-L-Glutamyl-L-cysteine. ATP + L-Glutamate + L-Cysteine <=> ADP + Orthophosphate + gamma-L-Glutamyl-L-cysteine (R00894, EC 6.3.2.2). Catalysed by glutamate---cysteine ligase: gshA (MSC49_35940).
2. gamma-L-Glutamyl-L-cysteine => Glutathione. ATP + gamma-L-Glutamyl-L-cysteine + Glycine <=> ADP + Orthophosphate + Glutathione (R00497, EC 6.3.2.3). Catalysed by glutathione synthase: gshB (MSC49_29180).

Further reactions
  5-Oxoproline => L-Glutamate. ATP + 5-Oxoproline + 2 H2O <=> ADP + Orthophosphate + L-Glutamate (R00251, EC 3.5.2.9). Catalysed by 5-oxoprolinase (ATP-hydrolysing) subunit A: MSC49_21780.
  NADPH + Glutathione disulfide => NADP+ + Glutathione. 2 Glutathione + NADP+ <=> Glutathione disulfide + NADPH + H+ (R00115, EC 1.8.1.7). Catalysed by glutathione reductase (NADPH): gor (MSC49_01940).
  Glutathione => Glutathione disulfide. Hydrogen peroxide + 2 Glutathione <=> Glutathione disulfide + 2 H2O (R00274, EC 1.11.1.9). Catalysed by glutathione peroxidase: MSC49_33470, MSC49_33480.
  Glutathione => Cys-Gly + L-Glutamate. Glutathione + H2O <=> Cys-Gly + L-Glutamate (R00494, EC 3.4.19.13). Catalysed by gamma-glutamyltranspeptidase / glutathione hydrolase: ggt (MSC49_30070).
  Cys-Gly => Glycine + L-Cysteine. Cys-Gly + H2O <=> L-Cysteine + Glycine (R00899, EC 3.4.11.1, 3.4.11.2). Catalysed by leucyl aminopeptidase: MSC49_26100, pepA (MSC49_32700); aminopeptidase N: MSC49_29320.
  Glutathione + L-Amino acid => (5-L-Glutamyl)-L-amino acid + Cys-Gly. Glutathione + L-Amino acid <=> Cys-Gly + (5-L-Glutamyl)-L-amino acid (R01262, EC 2.3.2.2). Catalysed by gamma-glutamyltranspeptidase / glutathione hydrolase: ggt.
  RX + Glutathione => R-S-Glutathione. RX + Glutathione <=> Halide + R-S-Glutathione (R03522, EC 2.5.1.18). Catalysed by glutathione S-transferase: MSC49_00390, MSC49_17360, MSC49_20220, MSC49_23620, MSC49_23660, attY (MSC49_39510).
  R-S-Glutathione => R-S-Cysteinylglycine + L-Glutamate. R-S-Glutathione + H2O <=> R-S-Cysteinylglycine + L-Glutamate (R03916, EC 2.3.2.2). Catalysed by gamma-glutamyltranspeptidase / glutathione hydrolase: ggt.
  R-S-Cysteinylglycine => S-Substituted L-cysteine + Glycine. R-S-Cysteinylglycine + H2O <=> S-Substituted L-cysteine + Glycine (R04951, EC 3.4.11.1, 3.4.11.2). Catalysed by leucyl aminopeptidase: MSC49_26100, pepA; aminopeptidase N: MSC49_29320.
  Glutathione <=> Cys-Gly + 5-Oxoproline (R11861, EC 4.3.2.7). Catalysed by glutathione-specific gamma-glutamylcyclotransferase: MSC49_18930.
  NADP+ => NADPH. Isocitrate + NADP+ <=> 2-Oxoglutarate + CO2 + NADPH + H+ (R00267, EC 1.1.1.42). Catalysed by isocitrate dehydrogenase: icdA (MSC49_24790).
  L-Ornithine => Putrescine. L-Ornithine <=> Putrescine + CO2 (R00670, EC 4.1.1.17). Catalysed by ornithine decarboxylase: speF (MSC49_07990), MSC49_13000.

Modules complete in this genome
  Glutathione biosynthesis, glutamate => glutathione (M00118)
